Bacterial secretion system - Roseomonas fluvialis
KEGG pathway rfl03070
Organism: Roseomonas fluvialis (Prokaryotes > Bacteria > Alphaproteobacteria > Roseomonas)
Projected from a reference pathway through KEGG orthologs, so not all of it need apply to this organism.
Only part of this genome's gene assignments is listed here.
Class: Environmental Information Processing > Membrane transport

Genes
- secA (Rmf_07910): protein translocase subunit SecA [K03070; EC 7.4.2.8]
- secB (Rmf_03270): protein-export protein SecB [K03071]
- secE (Rmf_41310): protein translocase subunit SecE [K03073]
- Rmf_32330: hypothetical protein [K03075]
- secY (Rmf_40950): protein translocase subunit SecY [K03076]
- ffh (Rmf_33540): signal recognition particle protein [K03106; EC 3.6.5.4]
- Rmf_09320: hypothetical protein [K03110]
- Rmf_06940: hypothetical protein [K03116]
- Rmf_26460: hypothetical protein [K03117]
- tatC (Rmf_26450): Sec-independent protein translocase protein TatC [K03118]
- Rmf_15490: conjugal transfer protein TraG [K03205; EC 7.4.2.8]
- Rmf_43430: conjugal transfer protein TraG [K03205; EC 7.4.2.8]
- Rmf_26400: hypothetical protein [K03210]
- yidC (Rmf_10030): membrane protein insertase YidC [K03217]
- Rmf_51600: membrane-fusion protein [K11003]
- Rmf_51590: ABC export transporter fused inner membrane and ATPases [K11004]
- icmF1 (Rmf_33340): type VI secretion protein IcmF [K11891]
- impK (Rmf_33350): cell envelope biogenesis protein OmpA [K11892]
- Rmf_33290: hypothetical protein [K11903]
- Rmf_33310: hypothetical protein [K11903]
- Rmf_13470: hypothetical protein [K11904]
- Rmf_22770: type IV secretion protein Rhs [K11904]
- Rmf_41450: hypothetical protein [K11904]
- clpB_2 (Rmf_33280): protease associated ATPase ClpB [K11907]
- Rmf_23010: serine/threonine protein kinase [K11912; EC 2.7.11.1]
- Rmf_33370: hypothetical protein [K11913]
- Rmf_25850: protein translocase subunit SecDF [K12257]
- Rmf_26640: type I secretion protein TolC [K12340]
- cyaE (Rmf_34360): protein CyaE [K12340]
- Rmf_35200: hypothetical protein [K12340]
